L-homocysteine biosynthesis in Dyadobacter flavalbus

Class: Amino-acid biosynthesis. Proteins placed by automatic annotation (unreviewed entries).

Sub-pathway: L-homocysteine from S-adenosyl-L-homocysteine
Step 1 of 1: adenosylhomocysteinase (EC 3.13.2.1). Genes: ahcY (FEM33_08630, A0A5M8QWE9)
  S-adenosyl-L-homocysteine + H2O = L-homocysteine + adenosine [RHEA:21708]
